Organism: Cardamine hirsuta
Source: MapMan bin assignment (PLAZA 5.0)

Genes assigned to this bin (2):
- CARHR007480
- CARHR273280

MapMan bin: RNA processing > RNA surveillance > mRNA deadenylation-dependent decay > mRNA deadenylation > CCR4-NOT complex > component NOT2
Identifier: 16.4.2.1.2.4
Parent bin: RNA processing > RNA surveillance > mRNA deadenylation-dependent decay > mRNA deadenylation > CCR4-NOT complex
